AGORA2 Paeniclostridium sordellii R32977: Peptide metabolism
Organism: Paeniclostridium sordellii R32977
18 reactions and 7 genes.
Reactions are grouped by the subsystem they have in other AGORA2 strains.

reaction | equation | compartment | EC | gene rule | PMID
Hydrolysis of L-alanyl-L-aspartate | L-alanyl-L-aspartate + Water ⇌ L-alanine + L-aspartate | cytoplasm | 3.4.11.23 | Paeniclostridium_sordellii_R32977__.RAST.CDS.16 or Paeniclostridium_sordellii_R32977__.RAST.CDS.308 or Paeniclostridium_sordellii_R32977__.RAST.CDS.1383 or Paeniclostridium_sordellii_R32977__.RAST.CDS.2481 or Paeniclostridium_sordellii_R32977__.RAST.CDS.850 or Paeniclostridium_sordellii_R32977__.RAST.CDS.2947 or Paeniclostridium_sordellii_R32977__.RAST.CDS.1626 | -
Hydrolysis of L-alanyl-L-glutamine | L-alanyl-L-glutamine + Water ⇌ L-alanine + L-glutamine | cytoplasm | 3.4.11.23 | Paeniclostridium_sordellii_R32977__.RAST.CDS.16 or Paeniclostridium_sordellii_R32977__.RAST.CDS.308 or Paeniclostridium_sordellii_R32977__.RAST.CDS.1383 or Paeniclostridium_sordellii_R32977__.RAST.CDS.2481 or Paeniclostridium_sordellii_R32977__.RAST.CDS.850 or Paeniclostridium_sordellii_R32977__.RAST.CDS.2947 or Paeniclostridium_sordellii_R32977__.RAST.CDS.1626 | -
Hydrolysis of L-alanyl-L-glutamate | L-alanyl-L-glutamate + Water ⇌ L-alanine + L-glutamate | cytoplasm | 3.4.11.23 | Paeniclostridium_sordellii_R32977__.RAST.CDS.16 or Paeniclostridium_sordellii_R32977__.RAST.CDS.308 or Paeniclostridium_sordellii_R32977__.RAST.CDS.1383 or Paeniclostridium_sordellii_R32977__.RAST.CDS.2481 or Paeniclostridium_sordellii_R32977__.RAST.CDS.850 or Paeniclostridium_sordellii_R32977__.RAST.CDS.2947 or Paeniclostridium_sordellii_R32977__.RAST.CDS.1626 | -
Hydrolysis of L-alanylglycine | L-alanylglycine + Water ⇌ L-alanine + Glycine | cytoplasm | 3.4.11.23 | Paeniclostridium_sordellii_R32977__.RAST.CDS.16 or Paeniclostridium_sordellii_R32977__.RAST.CDS.308 or Paeniclostridium_sordellii_R32977__.RAST.CDS.2481 or Paeniclostridium_sordellii_R32977__.RAST.CDS.1383 or Paeniclostridium_sordellii_R32977__.RAST.CDS.850 or Paeniclostridium_sordellii_R32977__.RAST.CDS.2947 or Paeniclostridium_sordellii_R32977__.RAST.CDS.1626 | -
Hydrolysis of L-alanyl-L-histidine | L-alanyl-L-histidine + Water ⇌ L-alanine + L-histidine | cytoplasm | 3.4.11.23 | Paeniclostridium_sordellii_R32977__.RAST.CDS.308 or Paeniclostridium_sordellii_R32977__.RAST.CDS.16 or Paeniclostridium_sordellii_R32977__.RAST.CDS.2481 or Paeniclostridium_sordellii_R32977__.RAST.CDS.1383 or Paeniclostridium_sordellii_R32977__.RAST.CDS.850 or Paeniclostridium_sordellii_R32977__.RAST.CDS.2947 or Paeniclostridium_sordellii_R32977__.RAST.CDS.1626 | -
Hydrolysis of L-alanyl-L-leucine | L-alanyl-L-leucine + Water ⇌ L-alanine + L-leucine | cytoplasm | 3.4.11.23 | Paeniclostridium_sordellii_R32977__.RAST.CDS.16 or Paeniclostridium_sordellii_R32977__.RAST.CDS.308 or Paeniclostridium_sordellii_R32977__.RAST.CDS.2481 or Paeniclostridium_sordellii_R32977__.RAST.CDS.1383 or Paeniclostridium_sordellii_R32977__.RAST.CDS.850 or Paeniclostridium_sordellii_R32977__.RAST.CDS.2947 or Paeniclostridium_sordellii_R32977__.RAST.CDS.1626 | -
Hydrolysis of L-alanyl-L-threonine | L-alanyl-L-threonine + Water ⇌ L-alanine + L-threonine | cytoplasm | 3.4.11.23 | Paeniclostridium_sordellii_R32977__.RAST.CDS.308 or Paeniclostridium_sordellii_R32977__.RAST.CDS.16 or Paeniclostridium_sordellii_R32977__.RAST.CDS.1383 or Paeniclostridium_sordellii_R32977__.RAST.CDS.2481 or Paeniclostridium_sordellii_R32977__.RAST.CDS.850 or Paeniclostridium_sordellii_R32977__.RAST.CDS.2947 or Paeniclostridium_sordellii_R32977__.RAST.CDS.1626 | -
Hydrolysis of L-methionyl-L-alanine | Water + L-methionyl-L-alanine ⇌ L-alanine + L-methionine | cytoplasm | 3.4.11.23 | Paeniclostridium_sordellii_R32977__.RAST.CDS.308 or Paeniclostridium_sordellii_R32977__.RAST.CDS.16 or Paeniclostridium_sordellii_R32977__.RAST.CDS.850 or Paeniclostridium_sordellii_R32977__.RAST.CDS.2481 or Paeniclostridium_sordellii_R32977__.RAST.CDS.1383 or Paeniclostridium_sordellii_R32977__.RAST.CDS.2947 or Paeniclostridium_sordellii_R32977__.RAST.CDS.1626 | -
Hydrolysis of Glycyl-L-methionine | Glycyl-L-methionine + Water ⇌ Glycine + L-methionine | cytoplasm | 3.4.11.23 | Paeniclostridium_sordellii_R32977__.RAST.CDS.16 or Paeniclostridium_sordellii_R32977__.RAST.CDS.308 or Paeniclostridium_sordellii_R32977__.RAST.CDS.2481 or Paeniclostridium_sordellii_R32977__.RAST.CDS.1383 or Paeniclostridium_sordellii_R32977__.RAST.CDS.850 or Paeniclostridium_sordellii_R32977__.RAST.CDS.2947 or Paeniclostridium_sordellii_R32977__.RAST.CDS.1626 | -
Hydrolysis of Glycyl-L-asparagine | Glycyl-L-asparagine + Water ⇌ L-asparagine + Glycine | cytoplasm | 3.4.11.23 | Paeniclostridium_sordellii_R32977__.RAST.CDS.308 or Paeniclostridium_sordellii_R32977__.RAST.CDS.16 or Paeniclostridium_sordellii_R32977__.RAST.CDS.1383 or Paeniclostridium_sordellii_R32977__.RAST.CDS.2481 or Paeniclostridium_sordellii_R32977__.RAST.CDS.850 or Paeniclostridium_sordellii_R32977__.RAST.CDS.2947 or Paeniclostridium_sordellii_R32977__.RAST.CDS.1626 | -
Hydrolysis of Glycyl-L-aspartate | Glycyl-L-aspartate + Water ⇌ L-aspartate + Glycine | cytoplasm | 3.4.11.23 | Paeniclostridium_sordellii_R32977__.RAST.CDS.16 or Paeniclostridium_sordellii_R32977__.RAST.CDS.308 or Paeniclostridium_sordellii_R32977__.RAST.CDS.1383 or Paeniclostridium_sordellii_R32977__.RAST.CDS.2481 or Paeniclostridium_sordellii_R32977__.RAST.CDS.850 or Paeniclostridium_sordellii_R32977__.RAST.CDS.2947 or Paeniclostridium_sordellii_R32977__.RAST.CDS.1626 | -
Hydrolysis of Glycyl-L-glutamine | Glycyl-L-glutamine + Water ⇌ L-glutamine + Glycine | cytoplasm | 3.4.11.23 | Paeniclostridium_sordellii_R32977__.RAST.CDS.308 or Paeniclostridium_sordellii_R32977__.RAST.CDS.16 or Paeniclostridium_sordellii_R32977__.RAST.CDS.1383 or Paeniclostridium_sordellii_R32977__.RAST.CDS.2481 or Paeniclostridium_sordellii_R32977__.RAST.CDS.850 or Paeniclostridium_sordellii_R32977__.RAST.CDS.2947 or Paeniclostridium_sordellii_R32977__.RAST.CDS.1626 | -
Hydrolysis of Glycyl-L-glutamate | Glycyl-L-glutamate + Water ⇌ L-glutamate + Glycine | cytoplasm | 3.4.11.23 | Paeniclostridium_sordellii_R32977__.RAST.CDS.308 or Paeniclostridium_sordellii_R32977__.RAST.CDS.16 or Paeniclostridium_sordellii_R32977__.RAST.CDS.2481 or Paeniclostridium_sordellii_R32977__.RAST.CDS.1383 or Paeniclostridium_sordellii_R32977__.RAST.CDS.850 or Paeniclostridium_sordellii_R32977__.RAST.CDS.2947 or Paeniclostridium_sordellii_R32977__.RAST.CDS.1626 | -
Hydrolysis of Glycylleucine | Glycylleucine + Water ⇌ Glycine + L-leucine | cytoplasm | 3.4.11.2 | Paeniclostridium_sordellii_R32977__.RAST.CDS.308 or Paeniclostridium_sordellii_R32977__.RAST.CDS.16 or Paeniclostridium_sordellii_R32977__.RAST.CDS.1383 or Paeniclostridium_sordellii_R32977__.RAST.CDS.2481 or Paeniclostridium_sordellii_R32977__.RAST.CDS.850 or Paeniclostridium_sordellii_R32977__.RAST.CDS.2947 or Paeniclostridium_sordellii_R32977__.RAST.CDS.1626 | -
Hydrolysis of Glycylphenylalanine | Glycylphenylalanine + Water ⇌ Glycine + L-phenylalanine | cytoplasm | 3.4.11.2 | Paeniclostridium_sordellii_R32977__.RAST.CDS.308 or Paeniclostridium_sordellii_R32977__.RAST.CDS.16 or Paeniclostridium_sordellii_R32977__.RAST.CDS.850 or Paeniclostridium_sordellii_R32977__.RAST.CDS.1383 or Paeniclostridium_sordellii_R32977__.RAST.CDS.2481 or Paeniclostridium_sordellii_R32977__.RAST.CDS.2947 or Paeniclostridium_sordellii_R32977__.RAST.CDS.1626 | -
Hydrolysis of Prolylglycine | Glycylproline + Water ⇌ Glycine + L-proline | cytoplasm | 3.4.13.18 | Paeniclostridium_sordellii_R32977__.RAST.CDS.16 or Paeniclostridium_sordellii_R32977__.RAST.CDS.308 or Paeniclostridium_sordellii_R32977__.RAST.CDS.850 or Paeniclostridium_sordellii_R32977__.RAST.CDS.1383 or Paeniclostridium_sordellii_R32977__.RAST.CDS.2481 or Paeniclostridium_sordellii_R32977__.RAST.CDS.2947 or Paeniclostridium_sordellii_R32977__.RAST.CDS.1626 | -
Hydrolysis of Glycyl-L-tyrosine | Glycyl-L-tyrosine + Water ⇌ Glycine + L-tyrosine | cytoplasm | 3.4.11.23 | Paeniclostridium_sordellii_R32977__.RAST.CDS.16 or Paeniclostridium_sordellii_R32977__.RAST.CDS.308 or Paeniclostridium_sordellii_R32977__.RAST.CDS.850 or Paeniclostridium_sordellii_R32977__.RAST.CDS.1383 or Paeniclostridium_sordellii_R32977__.RAST.CDS.2481 or Paeniclostridium_sordellii_R32977__.RAST.CDS.2947 or Paeniclostridium_sordellii_R32977__.RAST.CDS.1626 | -
Gly-Cys aminopeptidase | Gly-Cys + Water → L-cysteine + Glycine | cytoplasm | - | Paeniclostridium_sordellii_R32977__.RAST.CDS.16 or Paeniclostridium_sordellii_R32977__.RAST.CDS.308 or Paeniclostridium_sordellii_R32977__.RAST.CDS.1383 or Paeniclostridium_sordellii_R32977__.RAST.CDS.2481 or Paeniclostridium_sordellii_R32977__.RAST.CDS.850 or Paeniclostridium_sordellii_R32977__.RAST.CDS.2947 or Paeniclostridium_sordellii_R32977__.RAST.CDS.1626 | -

Genes: Paeniclostridium_sordellii_R32977__.RAST.CDS.16, Paeniclostridium_sordellii_R32977__.RAST.CDS.308, Paeniclostridium_sordellii_R32977__.RAST.CDS.1383, Paeniclostridium_sordellii_R32977__.RAST.CDS.2481, Paeniclostridium_sordellii_R32977__.RAST.CDS.850, Paeniclostridium_sordellii_R32977__.RAST.CDS.2947, Paeniclostridium_sordellii_R32977__.RAST.CDS.1626